Gut microbiome atlas model msp_0957: Glutathione metabolism
Organism: unclassified Ruminococcaceae (metagenomic species pangenome msp_0957)
4 reactions.
The model file names no subsystems; reactions are grouped by the subsystem or pathway that their identifiers have in BiGG, VMH, KEGG or MetaCyc, so a group may be only a fragment of its pathway.

reaction | equation | compartment | EC | gene rule | PMID
rxn00198: Isocitrate:NADP+ oxidoreductase (decarboxylating) | NADP + Isocitrate → NADPH + CO2 + 2-Oxoglutarate | cytosol | 1.1.1.42 | - | -
rxn00350: glutathione hydralase (periplasmic) | H2O + GSH ⇌ L-Glutamate + Cys-Gly | cytosol | 2.3.2.2, 3.4.11.4 | - | -
rxn00650: membrane alanyl aminopeptidase | H2O + Cys-Gly ⇌ Glycine + L-Cysteine | cytosol | 3.4.11.2, 3.4.11.1, 3.4.11.23, 3.4.13.3 | - | -
rxn06626: Acetyl-CoA:S-substituted L-cysteine N-acetyltransferase | Acetyl-CoA + R-S-Alanine → CoA + Mercapturic acid | cytosol | 2.3.1.80 | - | -